Organism: Zea mays M37W
Source: MaizeGDB_E2P2_M37W E2P2 pathway table (computationally predicted pathway/genome database)

Reaction steps:
1. α-D-xylopyranose <=> α-D-xylulofuranose (EC 5.3.1.5)
   enzyme: xylose isomerase, encoded by Zm00032ab114100, Zm00032ab175640, Zm00032ab345170, Zm00032ab367020
2. D-xylulose + ATP => H+ + D-xylulose 5-phosphate + ADP (EC 2.7.1.17)
   enzyme: xylulokinase, encoded by Zm00032ab113100

Genes (5): Zm00032ab114100, Zm00032ab175640, Zm00032ab345170, Zm00032ab367020, Zm00032ab113100

This is the pathway D-xylose degradation I

Identifier: XYLCAT-PWY
Synonyms: D-xylose catabolism
Pathway class: D-xylose Degradation
Linked pathways: D-xylulose 5-phosphate -> pentose phosphate pathway (non-oxidative branch)
Evidence in the reference record: experimental
